A KEGG organism pathway
Organism: Algirhabdus cladophorae (Prokaryotes > Bacteria > Alphaproteobacteria > Algirhabdus)
The steps and any description are KEGG's general ones. This genome's genes are matched to them by orthology.
Only part of this genome's gene assignments is listed here.

Reaction sequence 1:
1. D-Glucose 1-phosphate => dTDP-glucose. dTTP + D-Glucose 1-phosphate <=> Diphosphate + dTDP-glucose (R02328, EC 2.7.7.24). Catalysed by glucose-1-phosphate thymidylyltransferase: rfbA (ACIRQ6_16470).
2. dTDP-glucose => dTDP-4-oxo-6-deoxy-D-glucose. dTDP-glucose <=> dTDP-4-oxo-6-deoxy-D-glucose + H2O (R06513, EC 4.2.1.46). Catalysed by dTDP-glucose 4,6-dehydratase: rfbB (ACIRQ6_16460).
3. dTDP-4-oxo-6-deoxy-D-glucose <=> dTDP-4-dehydro-beta-L-rhamnose (R06514, EC 5.1.3.13). Catalysed by dTDP-4-dehydrorhamnose 3,5-epimerase: rfbC (ACIRQ6_16455).
4. dTDP-4-dehydro-beta-L-rhamnose => dTDP-L-rhamnose. dTDP-L-rhamnose + NADP+ <=> dTDP-4-dehydro-beta-L-rhamnose + NADPH + H+ (R02777, EC 1.1.1.133). Catalysed by dTDP-4-dehydrorhamnose reductase: rfbD (ACIRQ6_16465).

Further reactions:
  myo-Inositol => 2,4,6/3,5-Pentahydroxycyclohexanone. myo-Inositol + NAD+ <=> 2,4,6/3,5-Pentahydroxycyclohexanone + NADH + H+ (R01183, EC 1.1.1.18). Catalysed by myo-inositol 2-dehydrogenase / D-chiro-inositol 1-dehydrogenase: iolG (ACIRQ6_10495).

This pathway is Streptomycin biosynthesis - Algirhabdus cladophorae.
KEGG pathway acld00521
Class: Metabolism > Biosynthesis of other secondary metabolites

Streptomycin is an aminocyclitol-aminoglycoside antibiotic produced by Streptomyces griseus. Streptomycin consists of aminocyclitol (streptidine), 6-deoxyhexose (streptose), and N-methyl-L-glucosamine moieties, which are formed by independent biosynthetic pathways. All of the moieties are derived from D-glucose. The streptidine moiety is synthesized via myo-inositol, which is then oxidized at C-1 and transaminated to give scyllo-inosamine. After phosphorylation, the compound is transamidinated by arginine. The same procedure is repeated at the C-3 position. The streptose moiety is made from D-glucose via a dTDP-glucose pathway. The exact biosynthetic route for the N-methyl-L-glucosamine moiety is unknown, though the biosynthetic gene cluster have been proposed.

Modules complete in this genome:
  dTDP-L-Rha biosynthesis, Glc-1P => dTDP-L-Rha (M00793)
